Organism: Spiribacter aquaticus. Proteins placed by automatic annotation (unreviewed entries).

Sub-pathway: S-adenosyl-L-methionine from L-methionine
Step 1 of 1: methionine adenosyltransferase (EC 2.5.1.6). Genes: metK (FPL11_02785, A0A557RN70)
  L-methionine + ATP + H2O = S-adenosyl-L-methionine + phosphate + diphosphate [RHEA:21080]

Pathway: S-adenosyl-L-methionine biosynthesis (amino-acid biosynthesis) in Spiribacter aquaticus.
